A KEGG organism pathway
Organism: Rhodopseudomonas boonkerdii (Prokaryotes > Bacteria > Alphaproteobacteria > Rhodopseudomonas)
The steps and any description are KEGG's general ones. This genome's genes are matched to them by orthology.

## Reaction sequence 1
(1) Acetyl-CoA + Oxaloacetate <=> Citrate. Citrate + CoA <=> Acetyl-CoA + H2O + Oxaloacetate (R00351, EC 2.3.3.1). Catalysed by citrate synthase: gltA (E0H22_12905).
(2) Citrate <=> cis-Aconitate. Citrate <=> cis-Aconitate + H2O (R01325, EC 4.2.1.3). Catalysed by aconitate hydratase: acnA (E0H22_00805).
(3) cis-Aconitate <=> Isocitrate. Isocitrate <=> cis-Aconitate + H2O (R01900, EC 4.2.1.3). Catalysed by aconitate hydratase: acnA.
(4) Isocitrate => Glyoxylate. Isocitrate <=> Succinate + Glyoxylate (R00479, EC 4.1.3.1). Catalysed by isocitrate/methylisocitrate lyase: E0H22_22630.
(5) Acetyl-CoA + Glyoxylate <=> (S)-Malate. (S)-Malate + CoA <=> Acetyl-CoA + H2O + Glyoxylate (R00472, EC 2.3.3.9). Catalysed by malate synthase: E0H22_21195.
(6) (S)-Malate <=> Oxaloacetate. (S)-Malate + NAD+ <=> Oxaloacetate + NADH + H+ (R00342, EC 1.1.1.37). Catalysed by malate dehydrogenase: mdh (E0H22_00855).

## Reaction sequence 2
(1) Propanoyl-CoA => (S)-Methylmalonyl-CoA. ATP + Propanoyl-CoA + HCO3- <=> ADP + Orthophosphate + (S)-Methylmalonyl-CoA (R01859, EC 6.4.1.3). Catalysed by propionyl-CoA carboxylase alpha subunit: E0H22_11455; propionyl-CoA carboxylase beta subunit: E0H22_16555; acetyl-CoA/propionyl-CoA/long-chain acyl-CoA carboxylase, biotin carboxylase, biotin carboxyl carrier protein: E0H22_25270.
(2) (S)-Methylmalonyl-CoA => (R)-Methylmalonyl-CoA. (R)-Methylmalonyl-CoA <=> (S)-Methylmalonyl-CoA (R02765, EC 5.1.99.1). Catalysed by methylmalonyl-CoA/ethylmalonyl-CoA epimerase: mce (E0H22_12790).
(3) (R)-Methylmalonyl-CoA <=> Succinyl-CoA (R00833, EC 5.4.99.2). Catalysed by methylmalonyl-CoA mutase: E0H22_17895, E0H22_17910.

## Reaction sequence 3 (genes listed for only part of it)
(1) Acetyl-CoA => Acetoacetyl-CoA. 2 Acetyl-CoA <=> CoA + Acetoacetyl-CoA (R00238, EC 2.3.1.9). Catalysed by acetyl-CoA C-acetyltransferase: E0H22_23775, E0H22_03030, E0H22_11375, E0H22_16010, E0H22_16140, E0H22_20225, E0H22_20560, E0H22_20805, E0H22_22250, E0H22_22365.
(2) Acetoacetyl-CoA => (R)-3-Hydroxybutanoyl-CoA. (R)-3-Hydroxybutanoyl-CoA + NADP+ <=> Acetoacetyl-CoA + NADPH + H+ (R01977, EC 1.1.1.36). Catalysed by acetoacetyl-CoA reductase: phbB (E0H22_22360).
(3) (R)-3-Hydroxybutanoyl-CoA => Crotonoyl-CoA. (R)-3-Hydroxybutanoyl-CoA <=> Crotonoyl-CoA + H2O (R03027, EC 4.2.1.55). Catalysed by 3-hydroxybutyryl-CoA dehydratase: E0H22_21870.
(4) Crotonoyl-CoA => (2S)-Ethylmalonyl-CoA. Reaction R09291. No gene is listed for this step.
(5) (2S)-Ethylmalonyl-CoA <=> (2R)-Ethylmalonyl-CoA (R09979, EC 5.1.99.1). Catalysed by methylmalonyl-CoA/ethylmalonyl-CoA epimerase: mce.
(6) (2R)-Ethylmalonyl-CoA => (2S)-Methylsuccinyl-CoA. Reaction R09292. No gene is listed for this step.
(7) (2S)-Methylsuccinyl-CoA => 2-Methylfumaryl-CoA. Reaction R09293. No gene is listed for this step.
(8) 2-Methylfumaryl-CoA => L-erythro-3-Methylmalyl-CoA. Reaction R05076. No gene is listed for this step.
(9) L-erythro-3-Methylmalyl-CoA => Propanoyl-CoA + Glyoxylate. Reaction R00934. No gene is listed for this step.
(10) Glyoxylate <=> L-Malyl-CoA. Reaction R00473. No gene is listed for this step.
(11) L-Malyl-CoA => (S)-Malate. Reaction R10612. No gene is listed for this step.
(12) From the product of step 9: Propanoyl-CoA => (S)-Methylmalonyl-CoA. Reaction R01859 (E0H22_11455, E0H22_16555, E0H22_25270), as in step 1 of reaction sequence 2.
(13) (S)-Methylmalonyl-CoA => (R)-Methylmalonyl-CoA. Reaction R02765 (mce), as in step 2 of reaction sequence 2.
(14) (R)-Methylmalonyl-CoA => Succinyl-CoA. Reaction R00833 (E0H22_17895, E0H22_17910), as in step 3 of reaction sequence 2.

## Further reactions
* 2-Phosphoglycolate => Glycolate. 2-Phosphoglycolate + H2O <=> Glycolate + Orthophosphate (R01334, EC 3.1.3.18). Catalysed by phosphoglycolate phosphatase: E0H22_11075, E0H22_14750, E0H22_20180.
* Glycolate + Oxygen <=> Glyoxylate + Hydrogen peroxide (R00475, EC 1.1.3.15). Catalysed by glycolate dehydrogenase FAD-linked subunit: E0H22_06390; glycolate dehydrogenase FAD-binding subunit: E0H22_06395; glycolate dehydrogenase iron-sulfur subunit: glcF (E0H22_06400).
* Glyoxylate + L-Glutamate => 2-Oxoglutarate + Glycine. Glycine + 2-Oxoglutarate <=> Glyoxylate + L-Glutamate (R00372, EC 2.6.1.44). Catalysed by alanine-glyoxylate transaminase / serine-glyoxylate transaminase / serine-pyruvate transaminase: E0H22_00275, E0H22_09130.
* Glyoxylate => Glycine. L-Alanine + Glyoxylate <=> Pyruvate + Glycine (R00369, EC 2.6.1.44). Catalysed by alanine-glyoxylate transaminase / serine-glyoxylate transaminase / serine-pyruvate transaminase: E0H22_00275, E0H22_09130.
* Glycine => L-Serine. 5,10-Methylenetetrahydrofolate + Glycine + H2O <=> Tetrahydrofolate + L-Serine (R00945, EC 2.1.2.1). Catalysed by glycine hydroxymethyltransferase: E0H22_12410.
* L-Serine + Glyoxylate <=> Hydroxypyruvate + Glycine (R00588, EC 2.6.1.45). Catalysed by alanine-glyoxylate transaminase / serine-glyoxylate transaminase / serine-pyruvate transaminase: E0H22_00275, E0H22_09130.
* Hydroxypyruvate => D-Glycerate. D-Glycerate + NAD+ <=> Hydroxypyruvate + NADH + H+ (R01388, EC 1.1.1.26, 1.1.1.81). Catalysed by glyoxylate reductase: E0H22_00450; glyoxylate/hydroxypyruvate reductase: E0H22_10160, E0H22_19985.
* Hydroxypyruvate => D-Glycerate. D-Glycerate + NADP+ <=> Hydroxypyruvate + NADPH + H+ (R01392, EC 1.1.1.79, 1.1.1.81). Catalysed by glyoxylate/hydroxypyruvate reductase: E0H22_10160, E0H22_19985.
* Glycine => Ammonia. Glycine + Tetrahydrofolate + NAD+ <=> 5,10-Methylenetetrahydrofolate + Ammonia + CO2 + NADH + H+ (R01221, EC 1.4.1.27). Catalysed by glycine cleavage system P protein (glycine dehydrogenase): gcvP (E0H22_09905); dihydrolipoyl dehydrogenase: E0H22_00920, lpdA (E0H22_13115); glycine cleavage system T protein (aminomethyltransferase): gcvT (E0H22_09915); glycine cleavage system H protein: gcvH (E0H22_09910).
* Formate <=> CO2. Formate + NAD+ <=> H+ + CO2 + NADH (R00519, EC 1.17.1.9). Catalysed by formate dehydrogenase major subunit: E0H22_04210, E0H22_04690; formate dehydrogenase iron-sulfur subunit: E0H22_04685; formate dehydrogenase subunit delta: E0H22_04700; formate dehydrogenase subunit gamma: E0H22_04680; formate dehydrogenase beta subunit: E0H22_04215.
* Oxalyl-CoA => Formyl-CoA. Oxalyl-CoA <=> Formyl-CoA + CO2 (R01908, EC 4.1.1.8). Catalysed by oxalyl-CoA decarboxylase: E0H22_10910.
* Glycolate <=> Glyoxylate. Glycolate + NADP+ <=> Glyoxylate + NADPH + H+ (R00465, EC 1.1.1.79). Catalysed by glyoxylate/hydroxypyruvate reductase: E0H22_10160, E0H22_19985.
* Glycolate => Glyoxylate. Glycolate + Acceptor <=> Glyoxylate + Reduced acceptor (R00476, EC 1.1.99.14). Catalysed by glycolate dehydrogenase FAD-linked subunit: E0H22_06390; glycolate dehydrogenase FAD-binding subunit: E0H22_06395; glycolate dehydrogenase iron-sulfur subunit: glcF.
* Glycolate <=> Glyoxylate. Glycolate + NAD+ <=> Glyoxylate + NADH + H+ (R00717, EC 1.1.1.26). Catalysed by glyoxylate reductase: E0H22_00450.
* L-Glutamate => L-Glutamine. ATP + L-Glutamate + Ammonia <=> ADP + Orthophosphate + L-Glutamine (R00253, EC 6.3.1.2). Catalysed by glutamine synthetase: E0H22_05965, glnA (E0H22_12610), E0H22_13195, E0H22_20115.
* D-Glycerate => 2-Phospho-D-glycerate. D-Glycerate + ATP <=> 2-Phospho-D-glycerate + ADP (R08572, EC 2.7.1.165). Catalysed by glycerate 2-kinase: E0H22_20625.
* Acetate => Acetyl-CoA. ATP + Acetate + CoA <=> AMP + Diphosphate + Acetyl-CoA (R00235, EC 6.2.1.1). Catalysed by acetyl-CoA synthetase: E0H22_25305, acs (E0H22_01080), E0H22_15975, E0H22_19910.
* 4-Hydroxy-2-oxoglutarate <=> Pyruvate + Glyoxylate (R00470, EC 4.1.3.42). Catalysed by 2-dehydro-3-deoxyphosphogluconate aldolase / (4S)-4-hydroxy-2-oxoglutarate aldolase: eda (E0H22_11370).
* N-Formylderivatives => Formate. Formamide + H2O <=> Formate + Ammonia (R00524, EC 3.5.1.49). Catalysed by formamidase: E0H22_18670.
* N-Formylderivatives => Formate. 10-Formyltetrahydrofolate + H2O <=> Formate + Tetrahydrofolate (R00944, EC 3.5.1.10). Catalysed by formyltetrahydrofolate deformylase: purU (E0H22_09380).
* N-Formylderivatives => Formate. L-Formylkynurenine + H2O <=> Formate + L-Kynurenine (R01959, EC 3.5.1.9). Catalysed by arylformamidase: E0H22_08320, E0H22_05955.
* meso-Tartaric acid <=> 2-Hydroxy-3-oxosuccinate. meso-Tartaric acid + NAD+ <=> 2-Hydroxy-3-oxosuccinate + NADH + H+ (R02545, EC 1.1.1.93). Catalysed by tartrate dehydrogenase/decarboxylase / D-malate dehydrogenase: E0H22_23490, E0H22_20305.
* (R,R)-Tartaric acid <=> 2-Hydroxy-3-oxosuccinate. (R,R)-Tartaric acid + NAD+ <=> 2-Hydroxy-3-oxosuccinate + NADH + H+ (R06180, EC 1.1.1.93). Catalysed by tartrate dehydrogenase/decarboxylase / D-malate dehydrogenase: E0H22_23490, E0H22_20305.

This pathway is Glyoxylate and dicarboxylate metabolism - Rhodopseudomonas boonkerdii.
KEGG pathway rbk00630
Class: Metabolism > Carbohydrate metabolism

## Modules complete in this genome
* Glyoxylate cycle (M00012)
* Propanoyl-CoA metabolism, propanoyl-CoA => succinyl-CoA (M00741)
* Glycine cleavage system (M00621)
